One subsystem of EMBL GEMs Lactobacillus spicheri DSM 15429, a genome-scale metabolic model of Lactobacillus spicheri DSM 15429: 3 reactions.
The model file names no subsystems; reactions are grouped by the subsystem or pathway that their identifiers have in BiGG, VMH, KEGG or MetaCyc, so a group may be only a fragment of its pathway.

1. FAO10
   ATP + 9 Coenzyme A + 7 Flavin adenine dinucleotide oxidized + 8 H2O + 8 Nicotinamide adenine dinucleotide + Octadecenoate (n-C18:1) → 9 Acetyl-CoA + AMP + 7 Flavin adenine dinucleotide reduced + 8 H+ + 8 Nicotinamide adenine dinucleotide - reduced + Diphosphate  (cytosol)

2. Fatty acid synthase  n C161
   4 H+ + Malonyl-CoA + 3 Nicotinamide adenine dinucleotide phosphate - reduced + O2 + Tetradecanoate (n-C14:0) → CO2 + Coenzyme A + 3 H2O + Hexadecenoate (n-C16:1) + 3 Nicotinamide adenine dinucleotide phosphate  (cytosol)

3. PLCD
   H2O + Phosphatidyl 1D myo inositol → 1,2-Diacyl-sn-glycerol (dihexadecanoyl, n-C16:0) + H+ + 1D-myo-Inositol 1-phosphate  (cytosol)

Subsystem: Fatty Acid Metabolism